EMBL GEMs Microbulbifer yueqingensis CGMCC 1 10658: Transport, extracellular
Organism: Microbulbifer yueqingensis CGMCC 1 10658
33 reactions and 26 genes.
The model file names no subsystems; reactions are grouped by the subsystem or pathway that their identifiers have in BiGG, VMH, KEGG or MetaCyc, so a group may be only a fragment of its pathway.

reaction | equation | compartment | EC | gene rule | PMID
Acetaldehyde reversible transport | Acetaldehyde [extracellular space] <-> Acetaldehyde [cytosol] | several | - | none (spontaneous) | -
L alanine reversible transport via proton symport | L-Alanine [extracellular space] + H+ [extracellular space] <-> L-Alanine [cytosol] + H+ [cytosol] | several | - | WP_091511130.1 or WP_091513312.1 | -
Alanine-Sodium symporter | L-Alanine [extracellular space] + Sodium [extracellular space] -> L-Alanine [cytosol] + Sodium [cytosol] | several | - | WP_091511130.1 or WP_091513312.1 | -
L arganine reversible transport via proton symport | L-Arginine [extracellular space] + H+ [extracellular space] -> L-Arginine [cytosol] + H+ [cytosol] | several | - | WP_091515845.1 | -
ARGtiDF | L-Arginine [extracellular space] <-> L-Arginine [cytosol] | several | - | WP_091515845.1 | -
Benzoate transport (diffusion) | Benzoate [extracellular space] <-> Benzoate [cytosol] | several | - | none (spontaneous) | -
Lysine/Cadaverine antiporter | 1,5-Diaminopentane [cytosol] + H+ [extracellular space] + L-Lysine [extracellular space] -> H+ [cytosol] + L-Lysine [cytosol] + 1,5-Diaminopentane [extracellular space] | several | - | - | -
LYStiDF | L-Lysine [extracellular space] <-> L-Lysine [cytosol] | several | - | WP_091515845.1 | -
Choline transport via proton symport | Choline [extracellular space] + H+ [extracellular space] <-> Choline [cytosol] + H+ [cytosol] | several | - | WP_091511746.1 | -
CO2 transporter via diffusion | CO2 [extracellular space] <-> CO2 [cytosol] | several | - | none (spontaneous) | -
Deoxycytidine transport in via proton symport | Deoxycytidine [extracellular space] + H+ [extracellular space] -> Deoxycytidine [cytosol] + H+ [cytosol] | several | - | WP_091514081.1 | -
D-glucose transport in via proton symport | D-Glucose [extracellular space] + H+ [extracellular space] -> D-Glucose [cytosol] + H+ [cytosol] | several | - | WP_091515432.1 | -
Glycine reversible transport via proton symport | Glycine [extracellular space] + H+ [extracellular space] <-> Glycine [cytosol] + H+ [cytosol] | several | - | WP_091511130.1 | -
H2O transport via diffusion | H2O [extracellular space] <-> H2O [cytosol] | several | - | none (spontaneous) | -
H2St | Hydrogen sulfide [extracellular space] <-> Hydrogen sulfide [cytosol] | several | - | none (spontaneous) | -
Potassium reversible transport  via proton symport | H+ [extracellular space] + Potassium [extracellular space] -> H+ [cytosol] + Potassium [cytosol] | several | - | WP_091511621.1 or WP_091512914.1 or WP_091514089.1 | -
Lactose transport via proton symport | H+ [extracellular space] + Lactose [extracellular space] <-> H+ [cytosol] + Lactose [cytosol] | several | - | - | -
Melibiose transport in via symport | H+ [extracellular space] + Melibiose [extracellular space] -> H+ [cytosol] + Melibiose [cytosol] | several | - | - | -
Sodium proton antiporter  HNA is 11 | Sodium [cytosol] + H+ [extracellular space] -> H+ [cytosol] + Sodium [extracellular space] | several | - | WP_091509188.1 or WP_091512121.1 or WP_091512125.1 or WP_091512135.1 or WP_091513087.1 or WP_091513331.1 or WP_091513940.1 or WP_091516131.1 | -
Sodium proton antiporter (H:NA is 1.5) | 2 Sodium [cytosol] + 3 H+ [extracellular space] -> 3 H+ [cytosol] + 2 Sodium [extracellular space] | several | - | WP_091512788.1 | -
Ammonia reversible transport | Ammonium [extracellular space] <-> Ammonium [cytosol] | several | - | WP_091516542.1 (can also be spontaneous) | -
NMN permease | NMN [extracellular space] -> NMN [cytosol] | several | - | WP_091513614.1 | -
NO transport (diffusion) | Nitric oxide [extracellular space] <-> Nitric oxide [cytosol] | several | - | - | -
O2 transport  diffusion | O2 [extracellular space] <-> O2 [cytosol] | several | - | none (spontaneous) | -
Ornithine transport via diffusion | Ornithine [extracellular space] <-> Ornithine [cytosol] | several | - | WP_091515845.1 | -
Phosphate reversible transport via symport | H+ [extracellular space] + Phosphate [extracellular space] <-> H+ [cytosol] + Phosphate [cytosol] | several | - | WP_091507509.1 or WP_091510703.1 or WP_091514245.1 | -
L proline reversible transport via proton symport | H+ [extracellular space] + L-Proline [extracellular space] <-> H+ [cytosol] + L-Proline [cytosol] | several | - | WP_091516040.1 | -
Na+/Proline-L symporter | Sodium [extracellular space] + L-Proline [extracellular space] -> Sodium [cytosol] + L-Proline [cytosol] | several | - | WP_091516040.1 | -
SO4t4 2 | 2 Sodium [extracellular space] + Sulfate [extracellular space] -> 2 Sodium [cytosol] + Sulfate [cytosol] | several | - | WP_091510536.1 | -
Spermidine transport out via proton antiport | Spermidine [cytosol] + H+ [extracellular space] -> H+ [cytosol] + Spermidine [extracellular space] | several | - | WP_091516966.1 | -
Thiamine transport in via proton symport | H+ [extracellular space] + Thiamin [extracellular space] -> H+ [cytosol] + Thiamin [cytosol] | several | - | - | -
Urea transport via facilitate diffusion | Urea [extracellular space] <-> Urea [cytosol] | several | - | - | -
Uridine transport in via proton symport | H+ [extracellular space] + Uridine [extracellular space] -> H+ [cytosol] + Uridine [cytosol] | several | - | WP_091514081.1 | -